Phylloquinone biosynthesis in Sphaerospermopsis reniformis

Class: Cofactor biosynthesis. Proteins placed by automatic annotation (unreviewed entries).

Member: o-succinylbenzoate synthase (EC 4.2.1.113). Genes: menC (SR1949_12550, A0A479ZXH5)
  (1R,6R)-6-hydroxy-2-succinyl-cyclohexa-2,4-diene-1-carboxylate = 2-succinylbenzoate + H2O [RHEA:10196]
Member: 2-succinyl-5-enolpyruvyl-6-hydroxy-3-cyclohexene-1-carboxylic-acid synthase (EC 2.2.1.9). Genes: menD (SR1949_33430, A0A479ZZZ2)
  isochorismate + 2-oxoglutarate + H(+) = 5-enolpyruvoyl-6-hydroxy-2-succinyl-cyclohex-3-ene-1-carboxylate + CO2 [RHEA:25593]
Member: 2-succinyl-6-hydroxy-2,4-cyclohexadiene-1-carboxylate synthase (EC 4.2.99.20). Genes: menH (SR1949_31250, A0A480A0L3)
  5-enolpyruvoyl-6-hydroxy-2-succinyl-cyclohex-3-ene-1-carboxylate = (1R,6R)-6-hydroxy-2-succinyl-cyclohexa-2,4-diene-1-carboxylate + pyruvate [RHEA:25597]
Member: 1,4-dihydroxy-2-naphthoyl-CoA hydrolase (EC 3.1.2.28). Genes: SR1949_12570 (A0A479ZUB9)
  1,4-dihydroxy-2-naphthoyl-CoA + H2O = 1,4-dihydroxy-2-naphthoate + CoA + H(+) [RHEA:26309]
Member: 1,4-dihydroxy-2-naphthoyl-CoA synthase (EC 4.1.3.36). Genes: menB (SR1949_07460, A0A479ZSJ5)
  2-succinylbenzoyl-CoA + H(+) = 1,4-dihydroxy-2-naphthoyl-CoA + H2O [RHEA:26562]
Member: demethylphylloquinol methyltransferase (EC 2.1.1.329). Genes: menG (SR1949_41520, A0A480A761)
  demethylphylloquinol + S-adenosyl-L-methionine = phylloquinol + S-adenosyl-L-homocysteine + H(+) [RHEA:40551]
Member: 2-carboxy-1,4-naphthoquinone phytyltransferase (EC 2.5.1.130). Genes: menA (SR1949_12530, A0A479ZYG6)
  2-carboxy-1,4-naphthoquinone + phytyl diphosphate + H(+) = demethylphylloquinone + CO2 + diphosphate [RHEA:47740]
